# Pancreatic secretion - Bos indicus (zebu cattle)
KEGG pathway biu04972
Organism: Bos indicus (zebu cattle) (Eukaryotes > Animals > Mammals > Artiodactyla)
The steps and any description are KEGG's general ones. This genome's genes are matched to them by orthology.
Class: Organismal Systems > Digestive system

Interactions and regulation (reference wiring, genes placed by orthology)
  Key: -> activation, -| inhibition, => induced expression, =| repressed expression, --- binding, -+- dissociation, ..> indirect effect, -/- lost interaction, ... state change.
  Acetylcholine -> CHRM3
  CHRM3 -> GNAQ
  GNAQ -> PLCB3 group (PLCB3, PLCB2, PLCB1, PLCB4)
  PLCB3 group -> Diacylglycerol; D-myo-Inositol 1,4,5-trisphosphate
  Diacylglycerol -> PRKCA/PRKCB/PRKCG
  D-myo-Inositol 1,4,5-trisphosphate -> ITPR1/ITPR2/ITPR3
  CCK is linked to CCKAR (relation type not given)
  CCKAR -> GNAQ
  CCKAR -> CD38/BST1 (indirect effect)
  CD38/BST1 -> Cyclic ADP-ribose; Nicotinic acid adenine dinucleotide phosphate
  Cyclic ADP-ribose -> RYR2
  Nicotinic acid adenine dinucleotide phosphate -> TPCN2
  Calcium cation ..> KCNQ1
  Calcium cation -> CLCA1 group (CLCA1, CLCA2, CLCA4, 109556104 [CLCA3_4], 109556105 [CLCA3_4]); KCNMA1
  Calcium cation -> RYR2
  SCTR -> 109567291 [GNAS]/109567292 [GNAS]
  109567291 [GNAS]/109567292 [GNAS] -> ADCY1 group (ADCY1, ADCY2, ADCY3, ADCY4, ADCY5, ADCY6, ADCY7, ADCY8, ADCY9)
  ADCY1 group -> 3',5'-Cyclic AMP
  3',5'-Cyclic AMP -> KCNMA1; CFTR (indirect effect)

Genes
  PLA2G12B (109553906): group XIIB secretory phospholipase A2-like protein isoform X1 [K01047; EC 3.1.1.4]
  PLA2G12A (109560256): group XIIA secretory phospholipase A2 [K01047; EC 3.1.1.4]
  PLA2G1B (109571006): phospholipase A2 [K01047; EC 3.1.1.4]
  PLA2G3 (109571554): group 3 secretory phospholipase A2 [K01047; EC 3.1.1.4]
  PLA2G2C (109574345): putative inactive group IIC secretory phospholipase A2 [K01047; EC 3.1.1.4]
  109574360: group IID secretory phospholipase A2-like [K01047; EC 3.1.1.4]
  109574371: group IID secretory phospholipase A2-like isoform X1 [K01047; EC 3.1.1.4]
  109574385: phospholipase A2, membrane associated [K01047; EC 3.1.1.4]
  PLA2G2F (109577162): group IIF secretory phospholipase A2 [K01047; EC 3.1.1.4]
  PLA2G5 (109577170): calcium-dependent phospholipase A2 [K01047; EC 3.1.1.4]
  109577179: phospholipase A2, membrane associated-like [K01047; EC 3.1.1.4]
  109577185: phospholipase A2, membrane associated-like [K01047; EC 3.1.1.4]
  PLA2G2E (109577193): group IIE secretory phospholipase A2 [K01047; EC 3.1.1.4]
  PLA2G10 (109578520): group 10 secretory phospholipase A2 isoform X1 [K01047; EC 3.1.1.4]
  109556000: alpha-amylase 2B [K01176; EC 3.2.1.1]
  AMY2B (109556002): alpha-amylase 2B [K01176; EC 3.2.1.1]
  CD38 (109560687): ADP-ribosyl cyclase/cyclic ADP-ribose hydrolase 1 isoform X1 [K01242; EC 3.2.2.6, 2.4.99.20]
  CPB1 (109564536): carboxypeptidase B [K01291; EC 3.4.17.2]
  CPB2 (109566696): carboxypeptidase B2 isoform X1 [K01300; EC 3.4.17.20]
  109571602: LOW QUALITY PROTEIN: chymotrypsinogen B-like [K01310; EC 3.4.21.1]
  109572005: chymotrypsinogen B isoform X1 [K01310; EC 3.4.21.1]
  109572232: chymotrypsinogen A [K01310; EC 3.4.21.1]
  109557708: cationic trypsin-like [K01312; EC 3.4.21.4]
  109557710: cationic trypsin [K01312; EC 3.4.21.4]
  PRSS2 (109557837): anionic trypsin-like [K01312; EC 3.4.21.4]
  109576143: proproteinase E [K01345; EC 3.4.21.70]
  109570435: chymotrypsin-like elastase family member 2A [K01346; EC 3.4.21.71]
  FXYD2 (109569778): sodium/potassium-transporting ATPase subunit gamma isoform X1 [K01538]
  ATP1A1 (109555876): sodium/potassium-transporting ATPase subunit alpha-1 [K01539; EC 7.2.2.13]
  ATP1A3 (109571737): LOW QUALITY PROTEIN: sodium/potassium-transporting ATPase subunit alpha-3 [K01539; EC 7.2.2.13]
  ATP1A4 (109578704): sodium/potassium-transporting ATPase subunit alpha-4 [K01539; EC 7.2.2.13]
  109578722: sodium/potassium-transporting ATPase subunit alpha-2 [K01539; EC 7.2.2.13]
  ATP1B4 (109555144): protein ATP1B4 isoform X1 [K01540]
  ATP1B3 (109559642): sodium/potassium-transporting ATPase subunit beta-3 [K01540]
  ATP1B1 (109570324): sodium/potassium-transporting ATPase subunit beta-1 [K01540]
  ATP1B2 (109574423): sodium/potassium-transporting ATPase subunit beta-2 [K01540]
  PRKCA (109573366): protein kinase C alpha type [K02677; EC 2.7.11.13]
  CHRM3 (109553948): muscarinic acetylcholine receptor M3 [K04131]
  CCKAR (109560136): cholecystokinin receptor type A isoform X1 [K04194]
  RAP1A (109555931): ras-related protein Rap-1A [K04353]
  RAC1 (109578192): ras-related C3 botulinum toxin substrate 1 [K04392]
  RHOA (109576171): transforming protein RhoA [K04513]
  SCTR (109575429): secretin receptor [K04588]
  109567291: guanine nucleotide-binding protein G(s) subunit alpha isoforms XLas-like [K04632]
  109567292: neuroendocrine secretory protein 55 [K04632]
  GNAQ (109562978): guanine nucleotide-binding protein G(q) subunit alpha [K04634]
  KCNQ1 (109554156): potassium voltage-gated channel subfamily KQT member 1 [K04926]
  KCNMA1 (109553636): calcium-activated potassium channel subunit alpha-1 [K04936]
  ITPR1 (109576135): LOW QUALITY PROTEIN: inositol 1,4,5-trisphosphate receptor type 1 [K04958]
  ITPR2 (109558547): inositol 1,4,5-trisphosphate receptor type 2 [K04959]
  ITPR3 (109576552): inositol 1,4,5-trisphosphate receptor type 3 [K04960]
  RYR2 (109553606): ryanodine receptor 2 [K04962]
  TRPC1 (109563182): short transient receptor potential channel 1 [K04964]
  CLCA1 (109556107): calcium-activated chloride channel regulator 1 [K05027]
  CLCA2 (109556821): calcium-activated chloride channel regulator 2 [K05028]
  109556104: epithelial chloride channel protein [K05030]
  109556105: LOW QUALITY PROTEIN: epithelial chloride channel protein-like [K05030]
  CLCA4 (109556106): calcium-activated chloride channel regulator 4 [K05030]
  CFTR (109557891): cystic fibrosis transmembrane conductance regulator [K05031; EC 5.6.1.6]
  CCK (109575939): cholecystokinin [K05226]
  SLC9A1 (109573208): sodium/hydrogen exchanger 1 [K05742]
  ATP2B3 (109555546): plasma membrane calcium-transporting ATPase 3 [K05850; EC 7.2.2.10]
  ATP2B1 (109558967): plasma membrane calcium-transporting ATPase 1 isoform X1 [K05850; EC 7.2.2.10]
  ATP2B4 (109570406): plasma membrane calcium-transporting ATPase 4 isoform X1 [K05850; EC 7.2.2.10]
  ATP2B2 (109576121): plasma membrane calcium-transporting ATPase 2 isoform X1 [K05850; EC 7.2.2.10]
  ATP2A2 (109571032): sarcoplasmic/endoplasmic reticulum calcium ATPase 2 isoform X1 [K05853; EC 7.2.2.10]
  ATP2A3 (109574167): sarcoplasmic/endoplasmic reticulum calcium ATPase 3 isoform X1 [K05853; EC 7.2.2.10]
  ATP2A1 (109578141): sarcoplasmic/endoplasmic reticulum calcium ATPase 1 [K05853; EC 7.2.2.10]
  PLCB3 (109554384): 1-phosphatidylinositol 4,5-bisphosphate phosphodiesterase beta-3 [K05858; EC 3.1.4.11]
  PLCB2 (109564927): LOW QUALITY PROTEIN: 1-phosphatidylinositol 4,5-bisphosphate phosphodiesterase beta-2 [K05858; EC 3.1.4.11]
  PLCB1 (109567852): 1-phosphatidylinositol 4,5-bisphosphate phosphodiesterase beta-1 isoform X1 [K05858; EC 3.1.4.11]
  PLCB4 (109567854): 1-phosphatidylinositol 4,5-bisphosphate phosphodiesterase beta-4 isoform X1 [K05858; EC 3.1.4.11]
  RAP1B (109559248): ras-related protein Rap-1b [K07836]
  RAB3D (109561616): ras-related protein Rab-3D [K07884]
  RAB27B (109577923): ras-related protein Rab-27B isoform X1 [K07886]
  RAB8A (109561469): ras-related protein Rab-8A [K07901]
  RAB11A (109564694): ras-related protein Rab-11A [K07904]
  ADCY1 (109557525): adenylate cyclase type 1 [K08041; EC 4.6.1.1]
  ADCY2 (109574822): adenylate cyclase type 2 [K08042; EC 4.6.1.1]
  ADCY3 (109566330): adenylate cyclase type 3 [K08043; EC 4.6.1.1]
  ADCY4 (109564199): adenylate cyclase type 4 [K08044; EC 4.6.1.1]
  ADCY5 (109555842): adenylate cyclase type 5 [K08045; EC 4.6.1.1]
  ADCY6 (109559159): adenylate cyclase type 6 isoform X1 [K08046; EC 4.6.1.1]
  ADCY7 (109572478): adenylate cyclase type 7 isoform X1 [K08047; EC 4.6.1.1]
  ADCY8 (109568647): adenylate cyclase type 8 isoform X1 [K08048; EC 4.6.1.1]
  ADCY9 (109578364): adenylate cyclase type 9 isoform X1 [K08049; EC 4.6.1.1]
  CPA1 (109557630): carboxypeptidase A1 [K08779; EC 3.4.17.1]
  CPA3 (109559413): mast cell carboxypeptidase A [K08780; EC 3.4.17.1]
  SLC12A2 (109561838): solute carrier family 12 (sodium/potassium/chloride transporter), member 2 [K10951]
  CEL (109566574): bile salt-activated lipase [K12298; EC 3.1.1.3, 3.1.1.13]
  SLC4A4 (109560559): electrogenic sodium bicarbonate cotransporter 1 isoform X1 [K13575]
  SLC4A2 (109557799): solute carrier family 4 (anion exchanger), member 2 [K13855]
  109579071: pancreatic triacylglycerol lipase isoform X1 [K14073; EC 3.1.1.3]
  109579025: LOW QUALITY PROTEIN: inactive pancreatic lipase-related protein 1-like [K14074; EC 3.1.1.3]
  109553231: LOW QUALITY PROTEIN: pancreatic lipase-related protein 2-like [K14075; EC 3.1.1.3]
  TPCN2 (109554580): two pore calcium channel protein 2 isoform X1 [K14077]
  SLC26A3 (109557390): solute carrier family 26 (chloride anion exchanger), member 3 [K14078]
  BST1 (109560088): ADP-ribosyl cyclase/cyclic ADP-ribose hydrolase 2 [K18152; EC 3.2.2.6, 2.4.99.20]
  CA2 (109568598): carbonic anhydrase 2 [K18245; EC 4.2.1.1]
  PRKCB (109578560): protein kinase C beta type isoform X1 [K19662; EC 2.7.11.13]
  PRKCG (109572998): protein kinase C gamma type [K19663; EC 2.7.11.13]
